One subsystem of 2060067.5 (emmamglass/ProbioticsAndWomensHealth), a genome-scale metabolic model of Chimaeribacter californicus: 12 reactions and 22 genes.
The model file names no subsystems; reactions are grouped by the subsystem or pathway that their identifiers have in BiGG, VMH, KEGG or MetaCyc, so a group may be only a fragment of its pathway.
Identifiers like ddc:Dd586_1185 are KEGG genes, often of other species, which seem to stand in for this genome's matching genes.

- Succinate + Q ⇌ Fumarate + QH2 in the cytosol. Complex_II (EC 1.3.5.1), encoded by ddc:Dd586_1185 or yen:YE0364 or lpd:AYR62_15150 or sfj:SAMEA4384070_0435 or dfn:CVE23_19920 or sfw:WN53_15760 or gqu:AWC35_05440 or ctu:CTU_37040 or eame:GXP68_14915 or lhk:LHK_02418.
- L-Malate ⇌ H2O + Fumarate in the cytosol. Fumarate Hydratase (EC 4.2.1.2), encoded by slq:M495_11330 or ccv:CCV52592_0433.
- ATP + CoA + Succinate ⇌ ADP + Phosphate + Succinyl-CoA in the cytosol. Succinate Thiokinase (EC 6.2.1.5), encoded by daq:DAQ1742_02982 or eame:GXP68_14895.
- Succinyl-CoA + Dihydrolipoamide-E ⇌ S-Succinyldihydrolipoamide-E + CoA in the cytosol. 2-oxoacid dehydrogenase family protein (EC 2.3.1.61), encoded by yrb:UGYR_15495.
- 3-Carboxy-1-hydroxypropyl-ThPP + Enzyme N6-(lipoyl)lysine ⇌ S-Succinyldihydrolipoamide-E + TPP in the cytosol. 2-oxoglutarate dehydrogenase E1 component, putative / oxoglutarate decarboxylase, putative / alpha-ketoglutaric dehydrogenase, putative (EC 1.2.4.2), encoded by srl:SOD_c11370.
- TPP + 2-Oxoglutarate + H+ → 3-Carboxy-1-hydroxypropyl-ThPP + CO2 in the cytosol. 2-Oxoglutarate Dehydrogenase E1 Component, Putative / Oxoglutarate Decarboxylase, Putative / Alpha-Ketoglutaric Dehydrogenase, Putative (EC 1.2.4.2), encoded by srl:SOD_c11370.
- NAD + L-Malate ⇌ NADH + Oxaloacetate + H+ in the cytosol. Malate Dehydrogenase (Nad) (EC 1.1.1.299, 1.1.1.37), encoded by ype:YPO3516.
- H2O + Acetyl-CoA + Oxaloacetate → CoA + H+ + Citrate in the cytosol. Citrate Synthase (EC 2.3.3.1, 2.3.3.16, 2.3.3.3), encoded by raq:Rahaq2_3185.
- Citrate ⇌ H2O + cis-Aconitate in the cytosol. Aconitate Hydratase (EC 4.2.1.3, 4.2.1.4), encoded by hyf:DTO96_101282 or sof:NCTC11214_02610 or eame:GXP68_08970.
- cis-Aconitate + H2O ⇌ Isocitrate in the cytosol. Aconitate Hydratase, Cytoplasmic, Putative / Citrate Hydro-Lyase/Aconitase, Putative (EC 4.2.1.3), encoded by hyf:DTO96_101282 or sof:NCTC11214_02610 or eame:GXP68_08970.
- NADP + Isocitrate ⇌ NADPH + H+ + Oxalosuccinate in the cytosol. Isocitrate:Nadp+ Oxidoreductase (EC 1.1.1.42), encoded by rox:BV494_09535.
- Oxalosuccinate + H+ → CO2 + 2-Oxoglutarate in the cytosol. IDH (ambiguous) (EC 1.1.1.42, 4.1.1.-), encoded by rox:BV494_09535.

Genes: ddc:Dd586_1185, yen:YE0364, lpd:AYR62_15150, sfj:SAMEA4384070_0435, dfn:CVE23_19920, sfw:WN53_15760, gqu:AWC35_05440, ctu:CTU_37040, eame:GXP68_14915, lhk:LHK_02418, srl:SOD_c11370, slq:M495_11330, ccv:CCV52592_0433, hyf:DTO96_101282, sof:NCTC11214_02610, eame:GXP68_08970, yrb:UGYR_15495, raq:Rahaq2_3185, rox:BV494_09535, daq:DAQ1742_02982, eame:GXP68_14895, ype:YPO3516

Subsystem: Citrate cycle (TCA cycle)